Organism: Chenopodium quinoa
Source: MapMan bin assignment (MapMan store resource 546)

Genes assigned to this bin (4):
aur62041432-ra, aur62033562-ra, aur62035644-ra, aur62017160-ra

MapMan bin: Carbohydrate metabolism > sucrose metabolism > biosynthesis > cytosolic fructose-bisphosphate aldolase
Identifier: 3.1.2.2
Parent bin: Carbohydrate metabolism > sucrose metabolism > biosynthesis
